# Bacterial invasion of epithelial cells - Auricularia subglabra
KEGG pathway adl05100
Organism: Auricularia subglabra (Eukaryotes > Fungi > Basidiomycetes > Agaricomycetes)
Genes are placed on KEGG's reference pathway by orthology. The organism may not use every step.
Class: Human Diseases > Infectious disease: bacterial

Interactions and regulation (reference wiring, genes placed by orthology)
* Key: -> activation, -| inhibition, => induced expression, =| repressed expression, --- binding, -+- dissociation, ..> indirect effect, -/- lost interaction, ... state change.
* AURDEDRAFT_113836 [CDC42] -> AURDEDRAFT_125594 [WASL] group (AURDEDRAFT_125594 [WASL], AURDEDRAFT_130391 [WASL], AURDEDRAFT_141332 [WASL], AURDEDRAFT_166626 [WASL], AURDEDRAFT_87796 [WASL])
* AURDEDRAFT_125594 [WASL] group -> AURDEDRAFT_115362 [ACTR2] group (AURDEDRAFT_115362 [ACTR2], AURDEDRAFT_108051 [ACTR3], AURDEDRAFT_137135 [ARPC5], AURDEDRAFT_115215 [ARPC4], AURDEDRAFT_96434 [ARPC3], AURDEDRAFT_133961 [ARPC1A_B], AURDEDRAFT_112747 [ARPC2])

Genes
* AURDEDRAFT_113836: CC42_CANAL CELL division control protein 42 [K04393]
* AURDEDRAFT_125594: hypothetical protein [K23612]
* AURDEDRAFT_130391: hypothetical protein [K23612]
* AURDEDRAFT_141332: hypothetical protein [K23612]
* AURDEDRAFT_166626: hypothetical protein [K23612]
* AURDEDRAFT_87796: PH domain-like protein [K23612]
* AURDEDRAFT_115362: actin binding protein [K17260]
* AURDEDRAFT_108051: actin binding protein [K18584]
* AURDEDRAFT_133961: actin-related protein ARPC3 [K05757]
* AURDEDRAFT_112747: arp2/3 complex 34 kDa subunit [K05758]
* AURDEDRAFT_96434: ARP2/3 complex 21 kDa subunit [K05756]
* AURDEDRAFT_115215: arp2/3 complex 20 kDa subunit [K05755]
* AURDEDRAFT_137135: ARP2/3 complex 16 kDa subunit (p16-Arc) [K05754]
* AURDEDRAFT_110869: cell division/GTP binding protein [K16938]
* AURDEDRAFT_113246: clathrin heavy chain [K04646]
* AURDEDRAFT_78133: DNA-binding protein [K13728]
* AURDEDRAFT_104563: hypothetical protein [K12366]
* AURDEDRAFT_114284: hypothetical protein [K04513]
* AURDEDRAFT_114658: P-loop containing nucleoside triphosphate hydrolase protein [K04513]
* AURDEDRAFT_59799: hypothetical protein [K04513]
